# Rps6ka3
Organism: Rattus norvegicus (translated from human by orthology)
Modification: phosphorylation

Substrates and sites (the sources may list a subunit or partner of the modifying enzyme):
1. Atf4: Ser246 [KEA, PhosphoSite, REACH, RLIMS-P, SIGNOR, Sparser, phosphoELM; PMID 15109498, 27321283]; Ser253 [PhosphoSite]
2. Bad: Ser113 [HPRD, KEA, PhosphoSite, REACH, SIGNOR, Sparser, phosphoELM; PMID 11983683, 17570479, 19282669, 23936765]; Ser137 [HPRD, PhosphoSite, phosphoELM]
3. C0JPT7: Ser2144 [HPRD, KEA, PhosphoSite, phosphoELM; PMID 12198493, 15024089]
4. Casp8: Thr265 [PhosphoSite, REACH, RLIMS-P, SIGNOR, Sparser; PMID 21183680, 23936765]
5. Cdkn1b: Ser10 [PhosphoSite]
6. Creb1: Ser133 [HPRD, KEA, PhosphoSite, phosphoELM; PMID 11160957, 11175347, 8688081, 9687510, 9829964, 11018520, 11698596, 11909979, 11969286, 12235136, 12356771, 15733869, 17570479, 7958915, 8887554, 9528766]
7. Eef2k: Ser365 [KEA; PMID 11171059, 11500364, 14709557, 15024086, 17570479]
8. Eif2s1: Ser52 [HPRD, PhosphoSite, phosphoELM]
9. Esr1: Ser123 [HPRD, PhosphoSite, phosphoELM]
10. Fos: Ser362 [HPRD, KEA, PhosphoNetworks, PhosphoSite, REACH, phosphoELM; PMID 1545828, 15719069, 17570479, 8248197, 9920881, 23936765]; Ser374 [KEA; PMID 12134156]
11. Gmfb: Thr27 [HPRD, KEA, PhosphoSite, phosphoELM; PMID 9030586]
12. Gsk3a: Ser21 [HPRD, KEA, PhosphoSite, SIGNOR, phosphoELM; PMID 17570479, 11583116]
13. Gsk3b: Ser9 [HPRD, KEA, PhosphoSite, REACH, RLIMS-P, Sparser, phosphoELM; PMID 11035810, 12054501, 12147701, 16039586, 16543730, 8524413, 24055036, 26253302, 26473154]
14. H2ac18: Ser17 [PhosphoSite, REACH, RLIMS-P, SIGNOR; PMID 21224359]
15. H2ac25: Ser17 [PhosphoSite, REACH, RLIMS-P, SIGNOR; PMID 21224359]
16. H2aj: Ser17 [PhosphoSite, REACH, RLIMS-P, SIGNOR; PMID 21224359]
17. H3-3b: Ser11 [SIGNOR; PMID 10464286, 14625384, 15994958]
18. Hmgn1: Ser7 [PhosphoSite]
19. Lcp1: Ser5 [PhosphoSite, RLIMS-P; PMID 26631483]
20. Mapt: Thr523 [HPRD, KEA; PMID 11181841, 11311121, 12387894, 2387894, 9353289, 9546672, 9832145]
21. NP+001100960: Ser173 [SIGNOR; PMID 21087211]
22. NP+001102772: Ser99 [HPRD, KEA, NCI-PID, PhosphoSite, phosphoELM; PMID 10318869, 10753652, 12171911, 17570479, 8413226]
23. NP+001127971: Ser719 [HPRD, PhosphoSite, phosphoELM]; Ser722 [HPRD, PhosphoSite, phosphoELM]
24. NP+001178933: Ser227 [HPRD, KEA, PhosphoSite, phosphoELM; PMID 17192257, 18691976, 20230923, 10980595]; Thr365 [HPRD, KEA, PhosphoSite, phosphoELM; PMID 17192257, 18669648, 18691976, 18767875, 19651622, 20230923]; Ser369 [HPRD, KEA, PhosphoSite, phosphoELM; PMID 17322306, 18669648, 18691976, 19651622, 20230923, 17192257]; Ser715 [HPRD, KEA, PhosphoSite, phosphoELM; PMID 17192257, 17924679, 18669648, 18691976, 19007248, 19651622, 19664994, 20058876, 20068231]
25. Nfatc4: Ser281 [PhosphoSite, SIGNOR; PMID 17213202]; Ser285 [PhosphoSite, SIGNOR; PMID 17213202]; Ser289 [PhosphoNetworks, PhosphoSite, SIGNOR, dbPTM; PMID 17213202, 17081983]; Ser334 [PhosphoNetworks, dbPTM; PMID 18220336]; Ser344 [PhosphoSite, SIGNOR; PMID 17213202]; Ser349 [PhosphoSite]; Ser676 [KEA, PhosphoNetworks, PhosphoSite, SIGNOR; PMID 15657420]
26. Nfkbia: Ser32 [HPRD, KEA, PhosphoSite, REACH, SIGNOR, Sparser, phosphoELM; PMID 17570479, 20385620, 23936765, 26253302, 28314444]
27. Nr4a1: Ser350 [HPRD, KEA, PhosphoSite, REACH, SIGNOR; PMID 11274386, 18669648, 16223362, 17570479, 25446259]; Ser366 [HPRD, PhosphoSite, phosphoELM]
28. Pfkfb2: Ser466 [KEA, SIGNOR; PMID 17570479, 2846551, 9211863]; Ser469 [KEA, SIGNOR; PMID 17570479, 2846551, 9211863]
29. Ppp1r3a: Ser48 [HPRD, KEA, PhosphoSite; PMID 10648825]; Ser67 [HPRD, KEA, PhosphoSite, phosphoELM; PMID 10648825, 17570479]
30. Q6LED0: Ser11 [PhosphoSite, SIGNOR; PMID 10464286, 14625384, 15994958]
31. Ranbp3: Ser58 [HPRD, PhosphoSite, phosphoELM]
32. Rela: Ser276 [PhosphoSite]
33. Rlc-a: Ser20 [PhosphoSite, Sparser; PMID 30377223]
34. Rps6: Ser235 [HPRD, NCI-PID, PhosphoSite, phosphoELM; PMID 17360704]; Ser236 [HPRD, NCI-PID, PhosphoSite, phosphoELM; PMID 17360704]
35. Rps6ka1: Ser221 [KEA; PMID 10480933, 7642538, 9430688]
36. Slc9a1: Ser707 [HPRD, KEA, PhosphoSite, Sparser, phosphoELM; PMID 10400637, 30377223]
37. Slc9a3: Ser661 [PhosphoSite]
38. Stat3: Ser727 [HPRD, PhosphoSite, phosphoELM]
39. Stk11: Ser431 [HPRD, KEA, PhosphoSite, phosphoELM; PMID 11297520, 11853558, 17570479]
40. Stmn1: Ser16 [PhosphoSite]
41. Th: Ser40 [HPRD, KEA, PhosphoSite, SIGNOR, phosphoELM; PMID 17570479, 12421349, 7901013]
42. Tp53: Ser15 [KEA, REACH, RLIMS-P, SIGNOR; PMID 10446957, 11875057, 15867353, 24086335]
43. Ybx1: Ser100 [HPRD, PhosphoSite, REACH, RLIMS-P, SIGNOR, Sparser, phosphoELM; PMID 19036157, 22674792, 28415756, 35022570]